Monobactam biosynthesis - Chloroflexus aurantiacus
KEGG pathway cau00261
Organism: Chloroflexus aurantiacus (Prokaryotes > Bacteria > Chloroflexota > Chloroflexus)
The steps and any description are KEGG's general ones. This genome's genes are matched to them by orthology.
Class: Metabolism > Biosynthesis of other secondary metabolites

Monobactams are beta-lactam antibiotics containing a monocyclic beta-lactam nucleus, which is structurally different from penicillin and cephalosporin core structures with another fused ring. This diagram shows biosynthesis of nocardicin A, a naturally occurring monobactam, via the pentapeptide formed by condensation of L-4-hydroxyphenylglycine (L-pHPG), L-arginine and L-serine. Other naturally occurring monobactams are also shown but the biosynthetic pathway is not yet fully characterized. Sulfazecin and other 3-aminomonobactamic acid derivatives are derived from serine or threonine, and tabtoxinine-beta-lactam is a phytotoxin. Aztreonam, a synthetic monobactam originally isolated as SQ 26,180 from Chromobacterium violaceum, is the first clinically used monobactam.

Reactions
* L-Aspartate => 4-Phospho-L-aspartate. ATP + L-Aspartate <=> ADP + 4-Phospho-L-aspartate (R00480, EC 2.7.2.4). Catalysed by aspartate kinase: Caur_1964.
* Sulfate => Adenylyl sulfate. ATP + Sulfate <=> Diphosphate + Adenylyl sulfate (R00529, EC 2.7.7.4). Catalysed by sulfate adenylyltransferase: Caur_0690, Caur_2113.
* Pyruvate + L-Aspartate 4-semialdehyde => (2S,4S)-4-Hydroxy-2,3,4,5-tetrahydrodipicolinate. L-Aspartate 4-semialdehyde + Pyruvate <=> (2S,4S)-4-Hydroxy-2,3,4,5-tetrahydrodipicolinate + H2O (R10147, EC 4.3.3.7). Catalysed by 4-hydroxy-tetrahydrodipicolinate synthase: Caur_1967.
* (2S,4S)-4-Hydroxy-2,3,4,5-tetrahydrodipicolinate => 2,3,4,5-Tetrahydrodipicolinate. 2,3,4,5-Tetrahydrodipicolinate + NAD+ + H2O <=> (2S,4S)-4-Hydroxy-2,3,4,5-tetrahydrodipicolinate + NADH + H+ (R04198, EC 1.17.1.8). Catalysed by 4-hydroxy-tetrahydrodipicolinate reductase: Caur_1276.
* (2S,4S)-4-Hydroxy-2,3,4,5-tetrahydrodipicolinate => 2,3,4,5-Tetrahydrodipicolinate. 2,3,4,5-Tetrahydrodipicolinate + NADP+ + H2O <=> (2S,4S)-4-Hydroxy-2,3,4,5-tetrahydrodipicolinate + NADPH + H+ (R04199, EC 1.17.1.8). Catalysed by 4-hydroxy-tetrahydrodipicolinate reductase: Caur_1276.

Other genes on the map
* Caur_0217: aspartate-semialdehyde dehydrogenase [K00133; EC 1.2.1.11]
